Lipoprotein biosynthesis (diacylglyceryl transfer) in Vreelandella subterranea

Class: Protein modification. Proteins placed by automatic annotation (unreviewed entries).

Member: phosphatidylglycerol--prolipoprotein diacylglyceryl transferase (EC 2.5.1.145). Genes: lgt (SAMN04487958_102275, A0A1H9R859), lgt (SAMN04487958_102353, A0A1H9RER0)
  L-cysteinyl-[prolipoprotein] + a 1,2-diacyl-sn-glycero-3-phospho-(1'-sn-glycerol) = an S-1,2-diacyl-sn-glyceryl-L-cysteinyl-[prolipoprotein] + sn-glycerol 1-phosphate + H(+) [RHEA:56712]
